MapMan bin: Protein translocation > chloroplast > thylakoid membrane Sec1 translocation system > component SecE1
Species: Citrus clementina
Database: MapMan bin assignment (PLAZA 5.0)
Identifier: 23.1.5.3
Parent bin: Protein translocation > chloroplast > thylakoid membrane Sec1 translocation system

Genes assigned to this bin (1):
- LOC18033088 (preprotein translocase subunit SECE1)
